L-histidine biosynthesis in Roseibium marinum

Class: Amino-acid biosynthesis. Proteins placed by automatic annotation (unreviewed entries).

Sub-pathway: L-histidine from 5-phospho-alpha-D-ribose 1-diphosphate
Step 1 of 9: ATP phosphoribosyltransferase (EC 2.4.2.17). Genes: CLV41_1011103 (A0A2S3V3Y7)
  1-(5-phospho-beta-D-ribosyl)-ATP + diphosphate = 5-phospho-alpha-D-ribose 1-diphosphate + ATP [RHEA:18473]
Step 2 of 9: phosphoribosyl-ATP diphosphatase (EC 3.6.1.31). Genes: hisE (CLV41_102351, A0A2S3UZ59)
  1-(5-phospho-beta-D-ribosyl)-ATP + H2O = 1-(5-phospho-beta-D-ribosyl)-5'-AMP + diphosphate + H(+) [RHEA:22828]
Step 3 of 9: phosphoribosyl-AMP cyclohydrolase (EC 3.5.4.19); phosphoribosyl-ATP diphosphatase (EC 3.6.1.31). Genes: hisI (CLV41_104200, A0A2S3UV86)
  1-(5-phospho-beta-D-ribosyl)-5'-AMP + H2O = 1-(5-phospho-beta-D-ribosyl)-5-[(5-phospho-beta-D-ribosylamino)methylideneamino]imidazole-4-carboxamide [RHEA:20049]
  1-(5-phospho-beta-D-ribosyl)-ATP + H2O = 1-(5-phospho-beta-D-ribosyl)-5'-AMP + diphosphate + H(+) [RHEA:22828]
Step 4 of 9: 1-(5-phosphoribosyl)-5-[(5-phosphoribosylamino)methylideneamino]imidazole-4-carboxamide isomerase (EC 5.3.1.16). Genes: hisA (CLV41_102349, A0A2S3UZH5)
  1-(5-phospho-beta-D-ribosyl)-5-[(5-phospho-beta-D-ribosylamino)methylideneamino]imidazole-4-carboxamide = 5-[(5-phospho-1-deoxy-D-ribulos-1-ylimino)methylamino]-1-(5-phospho-beta-D-ribosyl)imidazole-4-carboxamide [RHEA:15469]
Step 5 of 9: imidazole glycerol-phosphate synthase (EC 4.3.2.10). Genes: hisF (CLV41_102350, A0A2S3UZ24)
  5-[(5-phospho-1-deoxy-D-ribulos-1-ylimino)methylamino]-1-(5-phospho-beta-D-ribosyl)imidazole-4-carboxamide + L-glutamine = D-erythro-1-(imidazol-4-yl)glycerol 3-phosphate + 5-amino-1-(5-phospho-beta-D-ribosyl)imidazole-4-carboxamide + L-glutamate + H(+) [RHEA:24793]
Step 5 of 9: imidazole glycerol-phosphate synthase (EC 4.3.2.10); glutaminase (EC 3.5.1.2). Genes: hisH (CLV41_102347, A0A2S3UYZ1)
  5-[(5-phospho-1-deoxy-D-ribulos-1-ylimino)methylamino]-1-(5-phospho-beta-D-ribosyl)imidazole-4-carboxamide + L-glutamine = D-erythro-1-(imidazol-4-yl)glycerol 3-phosphate + 5-amino-1-(5-phospho-beta-D-ribosyl)imidazole-4-carboxamide + L-glutamate + H(+) [RHEA:24793]
  L-glutamine + H2O = L-glutamate + NH4(+) [RHEA:15889]
Step 6 of 9: imidazoleglycerol-phosphate dehydratase (EC 4.2.1.19). Genes: hisB (CLV41_102345, A0A2S3UZP4)
  D-erythro-1-(imidazol-4-yl)glycerol 3-phosphate = 3-(imidazol-4-yl)-2-oxopropyl phosphate + H2O [RHEA:11040]
Step 7 of 9: histidinol-phosphate transaminase (EC 2.6.1.9). Genes: hisC (CLV41_108191, A0A2S3UQ05), hisC (CLV41_102187, A0A2S3UYH8)
  L-histidinol phosphate + 2-oxoglutarate = 3-(imidazol-4-yl)-2-oxopropyl phosphate + L-glutamate [RHEA:23744]
Step 8 of 9: histidinol-phosphatase (EC 3.1.3.15). Genes: CLV41_105224 (A0A2S3UTN9)
  L-histidinol phosphate + H2O = L-histidinol + phosphate [RHEA:14465]
Step 9 of 9: histidinol dehydrogenase (EC 1.1.1.23). Genes: hisD (CLV41_103120, A0A2S3UX92)
  L-histidinol + 2 NAD(+) + H2O = L-histidine + 2 NADH + 3 H(+) [RHEA:20641]
